Type IV secretion system in Sedimentisphaera salicampi ST-PulAB-D4

Genome GCF_002117005.1 (Planctomycetota); 1 of 18 orthologous groups present.

- TraF, Type IV secretion/DNA transfer system protease TraF (COG4959): STSP1_RS04780 (WP_161491608.1, 240 aa)
Not found in this genome: VirB1 (COG6031), VirB2 (COG3838), VirB3 (COG3702), VirB4 (COG3451), VirB5 (COG6032), VirB6 (COG3704), VirB7 (COG6033), VirB8 (COG3736), VirB9 (COG3504), VirB10 (COG2948), VirB11 (COG0630), VirD2 (COG3843), VirD4 (COG3505), VirJ (COG3946), TrbD (COG5268), TrbF (COG3701), TrbL (COG3846)
